Protein neddylation in Fusarium longipes

Class: Protein modification. Proteins placed by automatic annotation (unreviewed entries).

Other members. Genes: FLONG3_8838 (A0A395S215), FLONG3_1546 (A0A395T7B4)
